Organism: Sphingobium xenophagum. Proteins placed by automatic annotation (unreviewed entries).

Sub-pathway: N(2)-acetyl-L-ornithine from L-glutamate
Step 1 of 4: amino-acid N-acetyltransferase (EC 2.3.1.1); glutamate N-acetyltransferase (EC 2.3.1.35). Genes: argJ (MBESOW_P2475, A0A401J3R2)
  L-glutamate + acetyl-CoA = N-acetyl-L-glutamate + CoA + H(+) [RHEA:24292]
  N(2)-acetyl-L-ornithine + L-glutamate = N-acetyl-L-glutamate + L-ornithine [RHEA:15349]
Step 2 of 4: acetylglutamate kinase (EC 2.7.2.8). Genes: argB (MBESOW_P0411, A0A401IXS4)
  N-acetyl-L-glutamate + ATP = N-acetyl-L-glutamyl 5-phosphate + ADP [RHEA:14629]
Step 3 of 4: N-acetyl-gamma-glutamyl-phosphate reductase (EC 1.2.1.38). Genes: argC (MBESOW_P1720, A0A401J1H5)
  N-acetyl-L-glutamate 5-semialdehyde + phosphate + NADP(+) = N-acetyl-L-glutamyl 5-phosphate + NADPH + H(+) [RHEA:21588]
Step 4 of 4: acetylornithine transaminase (EC 2.6.1.11). Genes: argD (MBESOW_P3071, A0A401J5F1)
  N(2)-acetyl-L-ornithine + 2-oxoglutarate = N-acetyl-L-glutamate 5-semialdehyde + L-glutamate [RHEA:18049]

Sub-pathway: carbamoyl phosphate from bicarbonate
Step 1 of 1: carbamoyl-phosphate synthase (glutamine-hydrolyzing) (EC 6.3.5.5). Genes: carA (MBESOW_P1764, A0A401J1K9)
  hydrogencarbonate + L-glutamine + 2 ATP + H2O = carbamoyl phosphate + L-glutamate + 2 ADP + phosphate + 2 H(+) [RHEA:18633]
  L-glutamine + H2O = L-glutamate + NH4(+) [RHEA:15889]
Step 1 of 1: carbamoyl-phosphate synthase (glutamine-hydrolyzing) (EC 6.3.5.5); carbamoyl-phosphate synthase (ammonia) (EC 6.3.4.16). Genes: carB (MBESOW_P1767, A0A401J1M0)
  hydrogencarbonate + L-glutamine + 2 ATP + H2O = carbamoyl phosphate + L-glutamate + 2 ADP + phosphate + 2 H(+) [RHEA:18633]
  hydrogencarbonate + NH4(+) + 2 ATP = carbamoyl phosphate + 2 ADP + phosphate + 2 H(+) [RHEA:18029]

Sub-pathway: L-arginine from L-ornithine and carbamoyl phosphate
Step 2 of 3: argininosuccinate synthase (EC 6.3.4.5). Genes: argG (MBESOW_P0553, A0A401IY54)
  L-citrulline + L-aspartate + ATP = 2-(N(omega)-L-arginino)succinate + AMP + diphosphate + H(+) [RHEA:10932]
Step 3 of 3: argininosuccinate lyase (EC 4.3.2.1). Genes: argH (MBESOW_P0434, A0A401IXP3)
  2-(N(omega)-L-arginino)succinate = fumarate + L-arginine [RHEA:24020]

Pathway: L-arginine biosynthesis (amino-acid biosynthesis) in Sphingobium xenophagum.
